A KEGG organism pathway
Organism: Marinobacter salarius (Prokaryotes > Bacteria > other Gammaproteobacteria > Marinobacter)
Derived from the reference map by orthology, which does not show that the pathway is active here.

## Interactions and regulation (reference wiring, genes placed by orthology)
* AU15_03300 [moaD] binds AU15_08785 [moeB].
* AU15_03300 [moaD] activates AU15_03295 [MOCS2B].
* AU15_13395 [tusA]/AU15_13995 [tusA]/AU15_12990 [tusA] activates AU15_07750 [tusD].
* AU15_07750 [tusD] activates AU15_07735 [tusE].
* AU15_07735 [tusE] activates mnmA by binding.

## Genes
* AU15_13395: response regulator SirA [K04085; EC 2.8.1.-]
* AU15_13995: preprotein translocase subunit TatC [K04085; EC 2.8.1.-]
* AU15_12990: sulfurtransferase [K04085; EC 2.8.1.-]
* AU15_07740: tRNA 2-thiouridine synthesizing protein [K07237]
* AU15_07750: oxidoreductase DsrE [K07235; EC 2.8.1.-]
* AU15_07735: DsrC family protein [K11179; EC 2.8.1.-]
* mnmA (AU15_13075): thiouridylase [K00566; EC 2.8.1.13]
* AU15_03295: molybdenum cofactor biosynthesis protein MoaE [K03635; EC 2.8.1.12]
* AU15_11880: radical SAM protein [K03639; EC 4.1.99.22]
* AU15_03300: molybdenum cofactor biosynthesis protein MoaD [K03636]
* AU15_08785: molybdopterin biosynthesis protein MoeB [K21029; EC 2.7.7.80]
* moaC (AU15_08360): molybdenum cofactor biosynthesis protein MoaC [K03637; EC 4.6.1.17]
* AU15_03310: molybdopterin biosynthesis protein B [K03638; EC 2.7.7.75]
* AU15_02325: sulfur carrier protein ThiS [K03154]

This pathway is Sulfur relay system - Marinobacter salarius.
KEGG pathway msr04122
Class: Genetic Information Processing > Folding, sorting and degradation

Ubiquitin and ubiquitin-like proteins (Ubls) are signalling messengers that control many cellular functions, such as cell proliferation, apoptosis, and DNA repair. It is suggested that Ub-protein modification evolved from prokaryotic sulfurtransfer systems. Molybdenum cofactor (Moco) and thiamin are sulfur-containing cofactors whose biosynthesis includes a key sulfur transfer step that uses unique sulfur carrier proteins, MoaD and ThiS. Ubiquitin, MoaD, and ThiS are all structurally related proteins whose C-termini are activated through adenylation by homologous E1-like enzymes. s2T biosynthesis may share similar chemistry with Moco and thiamin synthesis. In Saccharomyces cerevisiae, Urm1 and Uba4 function as part of a ubl protein conjugation system, though they have sequence homology to bacterial sulfur-transfer enzymes and the ability to function in sulfur transfer.
